One subsystem of EMBL GEMs Meiothermus cerbereus DSM 11376, a genome-scale metabolic model of Meiothermus cerbereus DSM 11376: 32 reactions and 39 genes.
The model file names no subsystems; reactions are grouped by the subsystem or pathway that their identifiers have in BiGG, VMH, KEGG or MetaCyc, so a group may be only a fragment of its pathway.

- N2-Acetyl-L-ornithine + H2O => Acetate + Ornithine in the cytosol. Acetylornithine deacetylase (EC 3.5.1.16), encoded by WP_027877284.1.
- Carbamoyl phosphate + Ornithine <=> L-Citrulline + H+ + Phosphate in the cytosol. Ornithine carbamoyltransferase (EC 2.1.3.3), encoded by WP_027876351.1.
- L-Aspartate + ATP + L-Citrulline => AMP + N(omega)-(L-Arginino)succinate + H+ + Diphosphate in the cytosol. Argininosuccinate synthase (EC 6.3.4.5), encoded by WP_027877778.1 or WP_051529288.1.
- N(omega)-(L-Arginino)succinate <=> L-Arginine + Fumarate in the cytosol. Argininosuccinate lyase (EC 4.3.2.1), encoded by WP_027877776.1 or WP_027877953.1.
- L-Arginine + H+ => Agmatine + CO2 in the cytosol. Arginine decarboxylase (EC 4.1.1.19), encoded by WP_027876858.1.
- Agmatine + H2O => Putrescine + Urea in the cytosol. Agmatinase (EC 3.5.3.11), encoded by WP_027877112.1.
- 2-Oxoglutarate + Putrescine => 4-Aminobutanal + L-Glutamate in the cytosol. Putrescine Transaminase (EC 2.6.1.82), encoded by WP_027876571.1 or WP_027877024.1.
- 4-Aminobutanal + H2O + Nicotinamide adenine dinucleotide => 4-Aminobutanoate + 2 H+ + Nicotinamide adenine dinucleotide - reduced in the cytosol. Aminobutyraldehyde dehydrogenase (EC 1.2.1.3), encoded by WP_027875959.1 or WP_027877039.1.
- 4-Aminobutanoate + 2-Oxoglutarate => L-Glutamate + Succinic semialdehyde in the cytosol. 4-aminobutyrate transaminase (EC 2.6.1.19), encoded by WP_027876656.1 or WP_027877024.1 or WP_027877106.1 or WP_027877135.1.
- Acetyl-CoA + L-Glutamate => N-Acetyl-L-glutamate + Coenzyme A + H+ in the cytosol. N-acetylglutamate synthase (EC 2.3.1.1), encoded by WP_027877770.1 or WP_027877775.1.
- N-Acetyl-L-glutamate + ATP => N-Acetyl-L-glutamyl 5-phosphate + ADP in the cytosol. Acetylglutamate kinase (EC 2.7.2.8), encoded by WP_027877239.1 or WP_027877938.1.
- N-Acetyl-L-glutamate 5-semialdehyde + Nicotinamide adenine dinucleotide phosphate + Phosphate <=> N-Acetyl-L-glutamyl 5-phosphate + H+ + Nicotinamide adenine dinucleotide phosphate - reduced in the cytosol. N-acetyl-g-glutamyl-phosphate reductase (EC 1.2.1.38), encoded by WP_027876350.1 or WP_027877940.1.
- ATP + L-Glutamate => ADP + L-Glutamate 5-phosphate in the cytosol. Glutamate 5-kinase (EC 2.7.2.11), encoded by WP_036259632.1.
- L-Glutamate 5-phosphate + H+ + Nicotinamide adenine dinucleotide phosphate - reduced => L-Glutamate 5-semialdehyde + Nicotinamide adenine dinucleotide phosphate + Phosphate in the cytosol. Glutamate-5-semialdehyde dehydrogenase (EC 1.2.1.41), encoded by WP_027878222.1.
- L-Glutamate 5-semialdehyde => 1-Pyrroline-5-carboxylate + H+ + H2O in the cytosol. L-glutamate 5-semialdehyde dehydratase (spontaneous), spontaneous (no gene).
- 1-Pyrroline-5-carboxylate + 2 H2O + Nicotinamide adenine dinucleotide => L-Glutamate + H+ + Nicotinamide adenine dinucleotide - reduced in the cytosol. 1-pyrroline-5-carboxylate dehydrogenase (EC 1.5.1.12), encoded by WP_027878091.1.
- L-Glutamate + 2-keto-4-methylthiobutyrate => 2-Oxoglutarate + L-Methionine in the cytosol. 2-keto-4-methylthiobutyrate transamination (EC 2.6.1.5, 2.6.1.57), encoded by WP_027877841.1.
- 2-Oxoglutarate + Ornithine => L-Glutamate + L-Glutamate 5-semialdehyde in the cytosol. Ornithine transaminase (EC 2.6.1.13), encoded by WP_027876571.1.
- 1-Pyrroline-5-carboxylate + 2 H+ + Nicotinamide adenine dinucleotide phosphate - reduced => Nicotinamide adenine dinucleotide phosphate + L-Proline in the cytosol. Pyrroline-5-carboxylate reductase (EC 1.5.1.2), encoded by WP_027877401.1.
- 1-Pyrroline-5-carboxylate + 2 H+ + Nicotinamide adenine dinucleotide - reduced => Nicotinamide adenine dinucleotide + L-Proline in the cytosol. Pyrroline-5-carboxylate reductase(nadh) (EC 1.5.99.8), encoded by WP_027877401.1.
- H2O + Nicotinamide adenine dinucleotide + Succinic semialdehyde => 2 H+ + Nicotinamide adenine dinucleotide - reduced + Succinate in the cytosol. Succinate-semialdehyde dehydrogenase (NAD) (EC 1.2.1.24), encoded by WP_027876048.1 or WP_027877045.1 or WP_027877368.1 or (WP_027876048.1 and WP_036258917.1).
- H2O + Nicotinamide adenine dinucleotide phosphate + Succinic semialdehyde => 2 H+ + Nicotinamide adenine dinucleotide phosphate - reduced + Succinate in the cytosol. Succinate-semialdehyde dehydrogenase (NADP) (EC 1.2.1.79), encoded by WP_027876048.1 or WP_027877045.1 or WP_036258917.1 or (WP_027876048.1 and WP_036258917.1).
- S-Adenosylmethioninamine + Putrescine => 5-Methylthioadenosine + H+ + Spermidine in the cytosol. Spermidine synthase (EC 2.5.1.16), encoded by WP_027876614.1.
- 5-Methylthioadenosine + H2O => 5-Methylthio-D-ribose + Adenine in the cytosol. Methylthioadenosine nucleosidase (EC 3.2.2.9), encoded by WP_084496010.1.
- 5-Methylthio-D-ribose + ATP => ADP + H+ + 5-Methylthio-5-deoxy-D-ribose 1-phosphate in the cytosol. 5-methylthioribose kinase (EC 2.7.1.100), no gene assigned.
- 5-Methylthio-5-deoxy-D-ribose 1-phosphate <=> 5-Methylthio-5-deoxy-D-ribulose 1-phosphate in the cytosol. 5-methylthioribose-1-phosphate isomerase (EC 5.3.1.23), encoded by WP_027876248.1.
- 5-Methylthio-5-deoxy-D-ribulose 1-phosphate => H2O + 2,3-diketo-5-methylthio-1-phosphopentane in the cytosol. 5-Methylthio-5-deoxy-D-ribulose 1-phosphate dehydratase (EC 4.2.1.109), no gene assigned.
- H2O + O2 + 2,3-diketo-5-methylthio-1-phosphopentane => Formate + 2 H+ + Phosphate + 2-keto-4-methylthiobutyrate in the cytosol. 2,3-diketo-5-methylthio-1-phosphopentane degradation reaction, no gene assigned.
- Ornithine => Ammonium + L-Proline in the cytosol. Ornithine cyclodeaminase (EC 4.3.1.12), encoded by WP_027876730.1.
- S-Adenosyl-L-methionine + H+ => S-Adenosylmethioninamine + CO2 in the cytosol. Adenosylmethionine decarboxylase (EC 4.1.1.50), encoded by WP_027876514.1 or WP_027876613.1.
- 2 ATP + L-Glutamine + H2O + Bicarbonate => 2 ADP + Carbamoyl phosphate + L-Glutamate + 2 H+ + Phosphate in the cytosol. Carbamoyl-phosphate synthase (glutamine-hydrolysing) (EC 6.3.5.5), encoded by WP_027878056.1 or (WP_027876923.1 and WP_027877774.1) or (WP_027877774.1 and WP_027878056.1).
- N-Acetyl-L-glutamate 5-semialdehyde + H2O => Acetate + L-Glutamate 5-semialdehyde in the cytosol. N-acetylornithine deacetylase, encoded by WP_027877284.1.

Genes: WP_027876656.1, WP_027877024.1, WP_027877106.1, WP_027877135.1, WP_027875959.1, WP_027877039.1, WP_027877239.1, WP_027877938.1, WP_027877770.1, WP_027877775.1, WP_027877284.1, WP_027876514.1, WP_027876613.1, WP_027877112.1, WP_027876350.1, WP_027877940.1, WP_027876858.1, WP_027877776.1, WP_027877953.1, WP_027877778.1, WP_051529288.1, WP_027878056.1, WP_027876923.1, WP_027877774.1, WP_027878222.1, WP_036259632.1, WP_084496010.1, WP_027876248.1, WP_027876351.1, WP_027876730.1, WP_027876571.1, WP_027878091.1, WP_027877401.1, WP_027876614.1, WP_027876048.1, WP_027877045.1, WP_027877368.1, WP_036258917.1, WP_027877841.1

Subsystem: Arginine and proline metabolism